Organism: Pseudomonas deceptionensis. Proteins placed by automatic annotation (unreviewed entries).

Sub-pathway: FAD from FMN
Step 1 of 1: FAD synthase (EC 2.7.7.2); riboflavin kinase (EC 2.7.1.26). Genes: SAMN04489800_1542 (A0A0J6GJL9)
  FMN + ATP + H(+) = FAD + diphosphate [RHEA:17237]
  riboflavin + ATP = FMN + ADP + H(+) [RHEA:14357]

Pathway: FAD biosynthesis (cofactor biosynthesis) in Pseudomonas deceptionensis.
